Cationic antimicrobial peptide (CAMP) resistance - Haemophilus influenzae 10810 (serotype b)
KEGG pathway hiu01503
Organism: Haemophilus influenzae 10810 (serotype b) (Prokaryotes > Bacteria > other Gammaproteobacteria > Haemophilus)
Projected from a reference pathway through KEGG orthologs, so not all of it need apply to this organism.
Class: Human Diseases > Drug resistance: antimicrobial

## Interactions and regulation (reference wiring, genes placed by orthology)
  HIB_18170 [sapA] binds HIB_18180 [sapB].
  HIB_18220 [sapZ] binds the complex of HIB_18180 [sapB] + HIB_18190 [sapC].
  HIB_18200 [sapD] binds HIB_18180 [sapB].
  HIB_18210 [sapF] binds HIB_18190 [sapC].
  HIB_09710 [cpxR] induces expression of HIB_00590 [amiABC] and HIB_09790 [dsbA]/HIB_13730 [dsbA].
  HIB_10270 [acrA] binds HIB_10280 [acrB].
  HIB_12200 [lpxA] activates KDO2-lipid A.

## Genes
  HIB_18220: conserved inner membrane protein [K19239]
  HIB_18170: predicted antimicrobial peptide transporter subunit [K19226]
  HIB_18180: predicted antimicrobial peptide transporter subunit [K19227]
  HIB_18190: predicted antimicrobial peptide transporter subunit [K19228]
  HIB_18200: predicted antimicrobial peptide transporter subunit [K19229]
  HIB_18210: predicted antimicrobial peptide transporter subunit [K19230]
  HIB_09710: DNA-binding response regulator in two-component regulatory system with CpxA [K07662]
  HIB_00590: probable N-acetylmuramoyl-L-alanine amidase AmiB precursor [K01448; EC 3.5.1.28]
  HIB_09790: periplasmic protein disulfide isomerase I [K03673; EC 1.8.4.15]
  HIB_13730: conserved hypothetical protein [K03673; EC 1.8.4.15]
  HIB_10270: predicted membrane-fusion protein [K03585]
  HIB_10280: multidrug efflux system protein [K18138]
  HIB_12200: UDP-N-acetylglucosamine acetyltransferase [K00677; EC 2.3.1.129]
